# Vitamin digestion and absorption - Cryptomeria japonica (Japanese cedar)
KEGG pathway cjf04977
Organism: Cryptomeria japonica (Japanese cedar) (Eukaryotes > Plants > other Seed plants > Cypress family)
Derived from the reference map by orthology, which does not show that the pathway is active here.
Class: Organismal Systems > Digestive system

Genes:
- 131026994: LIMR family protein At5g01460 [K14617]
- 131037020: LIMR family protein At5g01460 isoform X1 [K14617]
